One subsystem of Shewanella_hanedai_NWS_MAG_00004__testmultiplegenomes_RAST_fbamodel_SEED_model (TheMEMOLab/SalmonMicrobialGenomeAtlas_SMGA), a genome-scale metabolic model of Shewanella hanedai: 3 reactions and 3 genes.
The model file names no subsystems; reactions are grouped by the subsystem or pathway that their identifiers have in BiGG, VMH, KEGG or MetaCyc, so a group may be only a fragment of its pathway.

1. gamma-butyrobetainyl-CoA: carnitine CoA transferase, EC 2.8.3.-, 2.8.3.21
   Carnitine + gamma-butyrobetainyl-CoA <-> H+ + gamma-butyrobetaine + Carnitinyl-CoA  (cytosol_0)
   Genes: Shewanella_hanedai_NWS_MAG_00004__testmultiplegenomes.RAST.CDS.1647

2. Carnitine/butyrobetaine antiporter (periplasm)
   Carnitine [extracellular_0] + gamma-butyrobetaine [cytosol_0] <-> Carnitine [cytosol_0] + gamma-butyrobetaine [extracellular_0]
   Genes: Shewanella_hanedai_NWS_MAG_00004__testmultiplegenomes.RAST.CDS.1649

3. Carnityl-CoA dehydratse, EC 4.2.1.-, 4.2.1.149
   Carnitinyl-CoA <-> H2O + crotonobetainyl-CoA  (cytosol_0)
   Genes: Shewanella_hanedai_NWS_MAG_00004__testmultiplegenomes.RAST.CDS.1645

Subsystem: L-carnitine degradation I